Organism: Terrisporobacter othiniensis. Proteins placed by automatic annotation (unreviewed entries).

Member: galactokinase (EC 2.7.1.6). Genes: galK (QX51_01495, A0A0B3WVQ5)
  alpha-D-galactose + ATP = alpha-D-galactose 1-phosphate + ADP + H(+) [RHEA:13553]
Member: UDP-glucose--hexose-1-phosphate uridylyltransferase (EC 2.7.7.12). Genes: galT (QX51_01505, A0A0B3W8C6)
  alpha-D-galactose 1-phosphate + UDP-alpha-D-glucose = alpha-D-glucose 1-phosphate + UDP-alpha-D-galactose [RHEA:13989]
Member: UDP-glucose 4-epimerase (EC 5.1.3.2). Genes: QX51_01500 (A0A0B3VPF5), QX51_10630 (A0A0B3W3L7)
  UDP-alpha-D-glucose = UDP-alpha-D-galactose [RHEA:22168]

Pathway: galactose metabolism (carbohydrate metabolism) in Terrisporobacter othiniensis.
